4-aminobutanoate degradation in Acrocephalus arundinaceus

Class: Amino-acid degradation. Proteins placed by automatic annotation (unreviewed entries).

Member: succinate-semialdehyde dehydrogenase (NAD(+)) (EC 1.2.1.24); succinate-semialdehyde dehydrogenase [NAD(P)(+)] (EC 1.2.1.16). Genes: Aldh5a1 (ACRARU_R01862, A0A7K7P381)
  succinate semialdehyde + NAD(+) + H2O = succinate + NADH + 2 H(+) [RHEA:13217]
